L-histidine biosynthesis in Antarcticimicrobium sediminis

Class: Amino-acid biosynthesis. Proteins placed by automatic annotation (unreviewed entries).

Sub-pathway: L-histidine from 5-phospho-alpha-D-ribose 1-diphosphate
Step 1 of 9: ATP phosphoribosyltransferase (EC 2.4.2.17). Genes: E1B25_05630 (A0A4R5EXB0)
  1-(5-phospho-beta-D-ribosyl)-ATP + diphosphate = 5-phospho-alpha-D-ribose 1-diphosphate + ATP [RHEA:18473]
Step 2 of 9: phosphoribosyl-ATP diphosphatase (EC 3.6.1.31). Genes: hisE (E1B25_03065, A0A4R5F181)
  1-(5-phospho-beta-D-ribosyl)-ATP + H2O = 1-(5-phospho-beta-D-ribosyl)-5'-AMP + diphosphate + H(+) [RHEA:22828]
Step 3 of 9: phosphoribosyl-AMP cyclohydrolase (EC 3.5.4.19); phosphoribosyl-ATP diphosphatase (EC 3.6.1.31). Genes: hisI (E1B25_09745, A0A4R5EUL7)
  1-(5-phospho-beta-D-ribosyl)-5'-AMP + H2O = 1-(5-phospho-beta-D-ribosyl)-5-[(5-phospho-beta-D-ribosylamino)methylideneamino]imidazole-4-carboxamide [RHEA:20049]
  1-(5-phospho-beta-D-ribosyl)-ATP + H2O = 1-(5-phospho-beta-D-ribosyl)-5'-AMP + diphosphate + H(+) [RHEA:22828]
Step 4 of 9: 1-(5-phosphoribosyl)-5-[(5-phosphoribosylamino)methylideneamino]imidazole-4-carboxamide isomerase (EC 5.3.1.16). Genes: hisA (E1B25_03050, A0A4R5F204)
  1-(5-phospho-beta-D-ribosyl)-5-[(5-phospho-beta-D-ribosylamino)methylideneamino]imidazole-4-carboxamide = 5-[(5-phospho-1-deoxy-D-ribulos-1-ylimino)methylamino]-1-(5-phospho-beta-D-ribosyl)imidazole-4-carboxamide [RHEA:15469]
Step 5 of 9: imidazole glycerol-phosphate synthase (EC 4.3.2.10). Genes: hisF (E1B25_03060, A0A4R5F1E1)
  5-[(5-phospho-1-deoxy-D-ribulos-1-ylimino)methylamino]-1-(5-phospho-beta-D-ribosyl)imidazole-4-carboxamide + L-glutamine = D-erythro-1-(imidazol-4-yl)glycerol 3-phosphate + 5-amino-1-(5-phospho-beta-D-ribosyl)imidazole-4-carboxamide + L-glutamate + H(+) [RHEA:24793]
Step 5 of 9: imidazole glycerol-phosphate synthase (EC 4.3.2.10); glutaminase (EC 3.5.1.2). Genes: hisH (E1B25_03035, A0A4R5F172)
  5-[(5-phospho-1-deoxy-D-ribulos-1-ylimino)methylamino]-1-(5-phospho-beta-D-ribosyl)imidazole-4-carboxamide + L-glutamine = D-erythro-1-(imidazol-4-yl)glycerol 3-phosphate + 5-amino-1-(5-phospho-beta-D-ribosyl)imidazole-4-carboxamide + L-glutamate + H(+) [RHEA:24793]
  L-glutamine + H2O = L-glutamate + NH4(+) [RHEA:15889]
Step 6 of 9: imidazoleglycerol-phosphate dehydratase (EC 4.2.1.19). Genes: hisB (E1B25_03030, A0A4R5F1B6)
  D-erythro-1-(imidazol-4-yl)glycerol 3-phosphate = 3-(imidazol-4-yl)-2-oxopropyl phosphate + H2O [RHEA:11040]
Step 7 of 9: histidinol-phosphate transaminase (EC 2.6.1.9). Genes: hisC (E1B25_13975, A0A4R5EPF9), hisC (E1B25_17190, A0A4V2Z769)
  L-histidinol phosphate + 2-oxoglutarate = 3-(imidazol-4-yl)-2-oxopropyl phosphate + L-glutamate [RHEA:23744]
Step 8 of 9: histidinol-phosphatase (EC 3.1.3.15). Genes: hisN (E1B25_20750, A0A4R5EH74)
  L-histidinol phosphate + H2O = L-histidinol + phosphate [RHEA:14465]
Step 9 of 9: histidinol dehydrogenase (EC 1.1.1.23). Genes: hisD (E1B25_16535, A0A4V2Z787)
  L-histidinol + 2 NAD(+) + H2O = L-histidine + 2 NADH + 3 H(+) [RHEA:20641]
